Biotin metabolism in Pseudomonas fluorescens F113
Subsystem of AGORA2 Pseudomonas fluorescens F113, a genome-scale metabolic model of Pseudomonas fluorescens F113, version 2.01. It holds 15 reactions and 8 genes.
Reactions are grouped by the subsystem they have in other AGORA2 strains.

reaction | equation | compartment | EC | gene rule | PMID
AOXSr: 8-amino-7-oxononanoate synthase | L-alanine + H+ + Pimeloyl-CoA ⇌ 8-Amino-7-oxononanoate + CO2 + CoA | cytoplasm | 2.3.1.47 | - | -
AMAOTr: adenosylmethionine-8-amino-7-oxononanoate transaminase | 8-Amino-7-oxononanoate + S-Adenosyl-L-methionine ⇌ S-Adenosyl-4-methylthio-2-oxobutanoate + 7,8-Diaminononanoate | cytoplasm | 2.6.1.62 | 1114970.3.2530.peg or 1114970.3.5625.peg | -
DBTS: dethiobiotin synthase | ATP + CO2 + 7,8-Diaminononanoate → ADP + Dethiobiotin + 3 H+ + phosphate | cytoplasm | 6.3.3.3 | 1114970.3.5503.peg | -
BTS4: Biotin synthase | S-Adenosyl-L-methionine + Dethiobiotin + Sulfur → Biotin + 5-Deoxyadenosine + H+ + L-methionine | cytoplasm | 2.8.1.6 | 1114970.3.5507.peg | -
BTNCLi: biotin-carboxyl-carrier-protein:carbon-dioxide ligase (ADP-forming) | Holocarboxylase (biotin covalent bound to Lys residue of apoC) + ATP + Bicarbonate → ADP + Carboxybiotin-carboxyl-carrier protein + H+ + phosphate | cytoplasm | - | PSF113_RS33625 and PSF113_RS33620 and PSF113_RS57395 and unknown gene | -
MALCOAMT: Malonyl-CoA methyltransferase BioC | S-Adenosyl-L-methionine + Malonyl-CoA → S-Adenosyl-L-homocysteine + Malonyl-CoA methyl ester | cytoplasm | 2.1.1.197 | - | -
MALCOACD: Malonyl-CoA condensation catalyzed by FabH | H+ + Malonyl-[acyl-carrier protein] + Malonyl-CoA methyl ester → 3-ketoglutaryl-ACP methyl ester + CO2 + CoA | cytoplasm | - | - | -
3OAACPR1: 3-ketoacyl-ACP-reductase (FabG) | 3-ketoglutaryl-ACP methyl ester + H+ + NADPH → 3-hydroxyglutaryl-ACP methyl ester + NADP+ | cytoplasm | - | - | -
3HACPR1: 3-hydroxyacyl-ACP-dehydratase (FabZ) | 3-hydroxyglutaryl-ACP methyl ester → Enoylglutaryl-ACP methyl ester + H2O | cytoplasm | - | - | -
EACPR1: Enoyl-ACP-reductase (FabI) | Enoylglutaryl-ACP methyl ester + H+ + NADPH → Glutaryl-ACP methyl ester + NADP+ | cytoplasm | - | - | -
GACPCD: Glutaryl-ACP condensation catalyzed by FabB or FabF | Glutaryl-ACP methyl ester + H+ + Malonyl-[acyl-carrier protein] → 3-ketopimeloyl-ACP methyl ester + acyl carrier protein + CO2 | cytoplasm | - | - | -
3OAACPR2: 3-ketoacyl-ACP-reductase (FabG) | 3-ketopimeloyl-ACP methyl ester + H+ + NADPH → 3-hydroxypimeloyl-ACP methyl ester + NADP+ | cytoplasm | - | - | -
3HACPR2: 3-hydroxyacyl-ACP-dehydratase (FabZ) | 3-hydroxypimeloyl-ACP methyl ester → Enoylpimeloyl-ACP methyl ester + H2O | cytoplasm | - | - | -
EACPR2: Enoyl-ACP-reductase (FabI) | Enoylpimeloyl-ACP methyl ester + H+ + NADPH → NADP+ + Pimeloyl-ACP methyl ester | cytoplasm | - | - | -
PMACPME: Cleavage of ester from pimeloyl-ACP methyl ester (BioH) | H2O + Pimeloyl-ACP methyl ester → H+ + methanol + Pimeloyl-ACP | cytoplasm | 3.1.1.85 | 1114970.3.5505_6.peg | -

Genes: 1114970.3.2530.peg, 1114970.3.5625.peg, PSF113_RS33625, PSF113_RS33620, PSF113_RS57395, 1114970.3.5507.peg, 1114970.3.5503.peg, 1114970.3.5505_6.peg